Glutathione metabolism in Pseudoduganella aquatica

Class: Sulfur metabolism. Proteins placed by automatic annotation (unreviewed entries).

Member: gamma-glutamyltransferase (EC 2.3.2.2); glutathione gamma-glutamate hydrolase (EC 3.4.19.13). Genes: ggt (GTP77_07710, A0A7X4HAY3)
  an N-terminal (5-L-glutamyl)-[peptide] + an alpha-amino acid = 5-L-glutamyl amino acid + an N-terminal L-alpha-aminoacyl-[peptide] [RHEA:23904]
  glutathione + H2O = L-cysteinylglycine + L-glutamate [RHEA:28807]
  an S-substituted glutathione + H2O = an S-substituted L-cysteinylglycine + L-glutamate [RHEA:59468]
Member: glutathione gamma-glutamate hydrolase (EC 3.4.19.13); gamma-glutamyltransferase (EC 2.3.2.2). Genes: ggt (GTP77_08765, A0A7X4HAV4)
  an S-substituted glutathione + H2O = an S-substituted L-cysteinylglycine + L-glutamate [RHEA:59468]
  an N-terminal (5-L-glutamyl)-[peptide] + an alpha-amino acid = 5-L-glutamyl amino acid + an N-terminal L-alpha-aminoacyl-[peptide] [RHEA:23904]
  glutathione + H2O = L-cysteinylglycine + L-glutamate [RHEA:28807]
